tRNA modification in Paradesulfovibrio bizertensis SY-1

Genome GCF_021391355.1 (Thermodesulfobacteriota); 35 of 67 orthologous groups present.

- DusA, tRNA-dihydrouridine synthase (COG0042; EC 1.3.1.91): LWC08_RS05905 (WP_233815003.1, 328 aa)
- MiaA, tRNA A37 N6-isopentenylltransferase MiaA (COG0324; EC 2.5.1.75): LWC08_RS03295 (WP_233814519.1, 304 aa)
- MiaB, tRNA A37 methylthiotransferase MiaB (COG0621; EC 2.8.4.3): LWC08_RS00720 (WP_233813947.1, 456 aa), LWC08_RS07685 (WP_233812612.1, 438 aa), LWC08_RS10400 (WP_078685620.1, 433 aa)
- TsaB, tRNA A37 threonylcarbamoyladenosine modification protein TsaB (COG1214): LWC08_RS08395 (WP_233812697.1, 268 aa)
- TsaC, tRNA A37 threonylcarbamoyladenosine synthetase subunit TsaC/SUA5/YrdC (COG0009; EC 2.7.7.87): LWC08_RS05990 (WP_233815021.1, 208 aa)
- TsaD, tRNA A37 threonylcarbamoyltransferase TsaD (COG0533; EC 2.3.1.234): LWC08_RS04930 (WP_233814821.1, 362 aa)
- TsaE, tRNA A37 threonylcarbamoyladenosine biosynthesis protein TsaE (COG0802): LWC08_RS04235 (WP_233814701.1, 167 aa)
- TrmD, tRNA G37 N-methylase TrmD (COG0336; EC 2.1.1.228): LWC08_RS14445 (WP_144012505.1, 429 aa)
- MnmA, tRNA U34 2-thiouridine synthase MnmA/TrmU, contains the PP-loop ATPase domain (COG0482; EC 2.8.1.13): LWC08_RS07680 (WP_233812611.1, 348 aa), LWC08_RS12840 (WP_233813472.1, 307 aa)
- MnmE, tRNA U34 5-carboxymethylaminomethyl modifying GTPase MnmE/TrmE (COG0486): LWC08_RS13410 (WP_078683467.1, 470 aa)
- MnmG, tRNA U34 5-carboxymethylaminomethyl modifying enzyme MnmG/GidA (COG0445): LWC08_RS04185 (WP_078684827.1, 626 aa)
- PcnB, tRNA nucleotidyltransferase/poly(A) polymerase (COG0617; EC 2.7.7.72): LWC08_RS04785 (WP_078684718.1, 895 aa), LWC08_RS05040 (WP_233814840.1, 403 aa), LWC08_RS12120 (WP_078685310.1, 443 aa)
- QueA, S-adenosylmethionine:tRNA-ribosyltransferase-isomerase (queuine synthetase) (COG0809; EC 2.4.99.17): LWC08_RS11665 (WP_078686164.1, 364 aa)
- QueD, 6-pyruvoyl-tetrahydropterin synthase (COG0720; EC 4.1.2.50): LWC08_RS09545 (WP_078684543.1, 130 aa)
- QueG, Epoxyqueuosine reductase QueG (queuosine biosynthesis) (COG1600; EC 1.17.99.6): LWC08_RS09665 (WP_078684582.1, 479 aa), LWC08_RS12735 (WP_078686205.1, 554 aa)
- Gcd14, tRNA A58 N-methylase Trm61 (COG2519; EC 2.1.1.220): LWC08_RS14590 (WP_078683692.1, 306 aa)
- SpoU, tRNA G18 (ribose-2'-O)-methylase SpoU (COG0566; EC 2.1.1.34): LWC08_RS05995 (WP_233815023.1, 199 aa), LWC08_RS11940 (WP_233813340.1, 257 aa)
- TadA, tRNA(Arg) A34 adenosine deaminase TadA (COG0590; EC 3.5.4.33): LWC08_RS04035 (WP_233814672.1, 177 aa)
- RluF, tRNA(Tyr)-35 pseudouridylate synthase RluF (COG1187): LWC08_RS04725 (WP_233814785.1, 379 aa)
- Tgt, Queuine/archaeosine tRNA-ribosyltransferase (COG0343; EC 2.4.2.29): LWC08_RS00020 (WP_078683899.1, 373 aa)
- TilS, tRNA(Ile)-lysidine synthase TilS/MesJ or tRNA-C32 2-thiocytidine synthase TtcA (COG0037; EC 6.3.4.19;EC 2.8.1.-): LWC08_RS04345 (WP_233814721.1, 342 aa), LWC08_RS05840 (WP_078685057.1, 246 aa), LWC08_RS08880 (WP_078684457.1, 305 aa)
- Trm4, tRNA-C34 or C48 C5-methylase Trm4/Trm9 (COG0144; EC:2.1.1.229;EC 2.1.1.-): LWC08_RS11740 (WP_233813311.1, 431 aa), LWC08_RS12250 (WP_078685285.1, 443 aa)
- Trm7, tRNA-C32/G34 (ribose-2'-O)-methylase Trm7 (COG0293; EC 2.1.1.205): LWC08_RS00115 (WP_078683773.1, 201 aa)
- TrmA, tRNA/tmRNA/rRNA uracil-C5-methylase, TrmA/RlmC/RlmD family (COG2265; EC 2.1.1.35;EC 2.1.1.189;EC 2.1.1.190): LWC08_RS09715 (WP_233812959.1, 231 aa), LWC08_RS10715 (WP_233813154.1, 454 aa)
- TrmFO, Folate-dependent tRNA-U54 methylase TrmFO/GidA (COG1206; EC 2.1.1.74): LWC08_RS13160 (WP_078683416.1, 442 aa)
- TrmJ, tRNA-C32,U32 (ribose-2'-O)-methylase TrmJ or a related methyltransferase (COG0565; EC 2.1.1.200): LWC08_RS10420 (WP_233813101.1, 249 aa)
- CmoM, tRNA-U34 5-carboxymethoxyuridine methylase CmoM (COG2227; EC:2.1.1.-): LWC08_RS07020 (WP_233815220.1, 592 aa), LWC08_RS12220 (WP_078685292.1, 247 aa), LWC08_RS14975 (WP_233813808.1, 199 aa)
- TapT, tRNA-U47 aminocarboxypropyltransferase TapT (COG1187; EC:2.5.1.25): LWC08_RS04725 (WP_233814785.1, 379 aa)
- TrmL, tRNA(Leu) C34 or U34 (ribose-2'-O)-methylase TrmL, contains SPOUT domain (COG0219; EC 2.1.1.207): LWC08_RS07610 (WP_078685499.1, 162 aa)
- TrmN6, tRNA1(Val) A37 N6-methylase TrmN6 (COG4123; EC 2.1.1.223): LWC08_RS14620 (WP_233813735.1, 251 aa)
- TrmO, tRNA (Thr-GGU) A37 N6-methylase (COG1720; EC 2.1.1.-): LWC08_RS13330 (WP_078683449.1, 329 aa)
- Trm14, tRNA-G6 N2-methylase Trm14 (COG0116; EC 2.1.1.256): LWC08_RS11745 (WP_233813313.1, 392 aa)
- TruA, tRNA-U38,U39,U40 pseudouridine synthase TruA (COG0101; EC 5.4.99.12): LWC08_RS12395 (WP_233813398.1, 256 aa)
- TruB, tRNA-U55 pseudouridine synthase TruB (COG0130; EC 5.4.99.25): LWC08_RS05665 (WP_078685024.1, 310 aa)
- Tyw1, Wyosine [tRNA(Phe)-imidazoG37] synthetase (COG0731; EC 4.1.3.44): LWC08_RS14585 (WP_078683691.1, 332 aa)
Not found in this genome: MiaE (COG4445), TcdA (COG1179), Bud32 (COG3642), Pcc1 (COG2892), Trm11 (COG1041), TrmB (COG0220), MnmC (COG4121), QueC (COG0603), QueE (COG0602), QueFC (COG0780), CCA1 (COG1746), Cgi121 (COG1617), Pus10 (COG1258), SEN2 (COG1676), SelU (COG2603), Tan1 (COG1818), Thg1 (COG4021), TiaS (COG1571), TmcA (COG1444), TmcAL (COG1323), Trl1 (COG5324), Trm5 (COG2520), Dcm (COG0270), CmoB (COG0500), TrmK (COG2384), TrmR (COG4122), TrmY (COG1901), Trm1 (COG1867), Trm10 (COG2419), TruD (COG0585), Tyw3 (COG1590),  (COG2117)
